Pathway: alpha-Linolenic acid metabolism - Budorcas taxicolor (takin)
KEGG pathway btax00592
Organism: Budorcas taxicolor (takin) (Eukaryotes > Animals > Mammals > Artiodactyla)
Genes are placed on KEGG's reference pathway by orthology. The organism may not use every step.
Class: Metabolism > Lipid metabolism

Reactions
- OPC8-CoA => trans-2-Enoyl-OPC8-CoA. OPC8-CoA + FAD <=> trans-2-Enoyl-OPC8-CoA + FADH2 (R07888, EC 1.3.3.6). Catalysed by acyl-CoA oxidase: ACOX3 (128049427), ACOX1 (128064542).
- 3-Oxo-OPC8-CoA => OPC6-CoA. OPC6-CoA + Acetyl-CoA <=> CoA + 3-Oxo-OPC8-CoA (R07891, EC 2.3.1.16). Catalysed by acetyl-CoA acyltransferase 1: ACAA1 (128049038).
- OPC6-CoA => trans-2-Enoyl-OPC6-CoA. OPC6-CoA + FAD <=> trans-2-Enoyl-OPC6-CoA + FADH2 (R07892, EC 1.3.3.6). Catalysed by acyl-CoA oxidase: ACOX3, ACOX1.
- 3-Oxo-OPC6-CoA => OPC4-CoA. OPC4-CoA + Acetyl-CoA <=> CoA + 3-Oxo-OPC6-CoA (R07895, EC 2.3.1.16). Catalysed by acetyl-CoA acyltransferase 1: ACAA1.
- OPC4-CoA => trans-2-Enoyl-OPC4-CoA. OPC4-CoA + FAD <=> trans-2-Enoyl-OPC4-CoA + FADH2 (R07896, EC 1.3.3.6). Catalysed by acyl-CoA oxidase: ACOX3, ACOX1.
- 3-Oxo-OPC4-CoA => (+)-7-Isojasmonic acid CoA. (+)-7-Isojasmonic acid CoA + Acetyl-CoA <=> CoA + 3-Oxo-OPC4-CoA (R07899, EC 2.3.1.16). Catalysed by acetyl-CoA acyltransferase 1: ACAA1.
- (9Z,12Z,15Z)-Octadecatrienoic acid => Stearidonic acid. (9Z,12Z,15Z)-Octadecatrienoic acid + Reduced acceptor + Oxygen <=> Stearidonic acid + Acceptor + 2 H2O (R07861, EC 1.14.19.-). Catalysed by acyl-CoA 6-desaturase (Delta-6 desaturase): FADS2 (128069159).
- Phosphatidylcholine => (9Z,12Z,15Z)-Octadecatrienoic acid. Phosphatidylcholine + H2O <=> 1-Acyl-sn-glycero-3-phosphocholine + (9Z,12Z,15Z)-Octadecatrienoic acid (R07859, EC 3.1.1.4). Catalysed by secretory phospholipase A2: 128043576, PLA2G2D (128043579), PLA2G5 (128043641), PLA2G2F (128043823), PLA2G2E (128043860), 128043915, PLA2G12B (128048759), PLA2G12A (128049731), PLA2G3 (128062612), PLA2G1B (128062616), PLA2G2C (128064021), 128064803, 128064814, 128064819; phospholipase B1, membrane-associated: PLB1 (128055719); cytosolic phospholipase A2: PLA2G4D (128053914), PLA2G4E (128053916), PLA2G4F (128053917), PLA2G4B (128054024), PLA2G4A (128061302); calcium-independent phospholipase A2: PLA2G6 (128047308); HRAS-like suppressor 3: 128068578, 128068580, 128068581, 128068582, 128068774, 128068776, 128068777, 128068778.
- Phosphatidylcholine => (9Z,12Z,15Z)-Octadecatrienoic acid. Phosphatidylcholine + H2O <=> 2-Acyl-sn-glycero-3-phosphocholine + (9Z,12Z,15Z)-Octadecatrienoic acid (R07860, EC 3.1.1.32). Catalysed by HRAS-like suppressor 3: 128068578, 128068580, 128068581, 128068582, 128068774, 128068776, 128068777, 128068778.

Compounds on the reference map, across all species
Phosphatidylcholine; (9S,13S,15Z)-12-Oxophyto-10,15-dienoate; (9Z,15Z)-(13S)-12,13-Epoxyoctadeca-9,11,15-trienoic acid; (9S,13S,15Z)-12-Oxo-10,11-dihydrophyto-15-enoate; 13(S)-HPOT; (9Z,12Z,15Z)-Octadecatrienoic acid; (-)-Jasmonic acid; 3-Hexenol; Methyl jasmonate; Stearidonic acid; Traumatic acid; Traumatin; 3-Hexenal; 12-Oxo-9(Z)-dodecenoic acid; 13(S)-HOT; (+)-7-Isojasmonic acid; (+)-7-Isomethyljasmonate; Etherolenic acid; Colnelenic acid; 9(S)-HPOT; 9-Oxononanoic acid; 3,6-Nonadienal; 9,10-EOT; 10-OPDA; 9(S)-HOT; OPC8-CoA; trans-2-Enoyl-OPC8-CoA; 3-Oxo-OPC8-CoA; OPC6-CoA; trans-2-Enoyl-OPC6-CoA; 3-Oxo-OPC6-CoA; OPC4-CoA; trans-2-Enoyl-OPC4-CoA; 3-Oxo-OPC4-CoA; (+)-7-Isojasmonic acid CoA; 2(R)-HPOT; 2(R)-HOT; Heptadecatrienal; Norlinolenic acid; Volicitin; 17-Hydroxylinolenic acid; (3Z)-Hex-3-en-1-yl acetate; 9-Hydroxy-12-oxo-10(E),15(Z)-octadecadienoic acid; 9-Hydroxy-12-oxo-15(Z)-octadecenoic acid
